Pathway: Virion - Flavivirus and Alphavirus - Anas acuta (northern pintail)
KEGG pathway aacu03264
Organism: Anas acuta (northern pintail) (Eukaryotes > Animals > Birds > Anseriformes)
Genes are placed on KEGG's reference pathway by orthology. The organism may not use every step.
Only part of this genome's gene assignments is listed here.
Class: Genetic Information Processing > Information processing in viruses

## Genes
* TYRO3 (137857440): TYRO3 protein tyrosine kinase 3 [K05116; EC 2.7.10.1]
* 137846416: C-type lectin domain family 4 member L/M [K06563]
